[NiFe] hydrogenase maturation in Mycobacterium aquaticum

Class: Protein modification. Proteins placed by automatic annotation (unreviewed entries).

Member. Genes: BST13_29965 (A0A1X0ACC0)
  C-terminal L-cysteinyl-[HypE protein] + carbamoyl phosphate + ATP + H2O = C-terminal S-carboxamide-L-cysteinyl-[HypE protein] + AMP + phosphate + diphosphate + H(+) [RHEA:55636]
